# beta-Alanine metabolism - Nocardiopsis changdeensis
KEGG pathway ncg00410
Organism: Nocardiopsis changdeensis (Prokaryotes > Bacteria > Actinomycetota > Nocardiopsis)
Projected from a reference pathway through KEGG orthologs, so not all of it need apply to this organism.
Only part of this genome's gene assignments is listed here.
Class: Metabolism > Metabolism of other amino acids

Reactions:
- Propanoyl-CoA <=> Propenoyl-CoA. Propanoyl-CoA + Oxygen <=> Propenoyl-CoA + Hydrogen peroxide (R12356, EC 1.3.3.6). Catalysed by acyl-CoA oxidase: KGD84_09090.
- Propenoyl-CoA <=> 3-Hydroxypropionyl-CoA. 3-Hydroxypropionyl-CoA <=> Propenoyl-CoA + H2O (R03045, EC 4.2.1.17). Catalysed by enoyl-CoA hydratase: KGD84_26260.
- 3-Oxopropanoate => Acetyl-CoA. 3-Oxopropanoate + CoA + NAD+ <=> Acetyl-CoA + CO2 + NADH + H+ (R00705, EC 1.2.1.18, 1.2.1.27). Catalysed by malonate-semialdehyde dehydrogenase (acetylating) / methylmalonate-semialdehyde dehydrogenase: KGD84_06185.
- 3-Oxopropanoate => Acetyl-CoA. 3-Oxopropanoate + CoA + NADP+ <=> Acetyl-CoA + CO2 + NADPH + H+ (R00706, EC 1.2.1.18). Catalysed by malonate-semialdehyde dehydrogenase (acetylating) / methylmalonate-semialdehyde dehydrogenase: KGD84_06185.
- beta-Alanine <=> 3-Oxopropanoate. beta-Alanine + 2-Oxoglutarate <=> 3-Oxopropanoate + L-Glutamate (R00908, EC 2.6.1.19). Catalysed by 4-aminobutyrate aminotransferase: KGD84_06190, KGD84_31085; 4-aminobutyrate aminotransferase / (S)-3-amino-2-methylpropionate transaminase / 5-aminovalerate transaminase: gabT (KGD84_06205).
- L-Aspartate => beta-Alanine. L-Aspartate <=> beta-Alanine + CO2 (R00489, EC 4.1.1.11). Catalysed by aspartate 1-decarboxylase: KGD84_20870.
- 5,6-Dihydrouracil <=> 3-Ureidopropionate. 5,6-Dihydrouracil + H2O <=> 3-Ureidopropionate (R02269, EC 3.5.2.2). Catalysed by dihydropyrimidinase: KGD84_19660, hydA (KGD84_27865).
- 3-Ureidopropionate <=> beta-Alanine. 3-Ureidopropionate + H2O <=> beta-Alanine + CO2 + Ammonia (R00905, EC 3.5.1.6). Catalysed by beta-ureidopropionase: KGD84_27860; beta-ureidopropionase / N-carbamoyl-L-amino-acid hydrolase: KGD84_10205, KGD84_13270.
- 3-Aminopropanal => beta-Alanine. 3-Aminopropanal + NAD+ + H2O <=> beta-Alanine + NADH + H+ (R00904, EC 1.2.1.3). Catalysed by aldehyde dehydrogenase (NAD+): KGD84_07865, KGD84_08940, KGD84_13225, KGD84_14650.
- 4-Aminobutyraldehyde => 4-Aminobutanoate. 4-Aminobutyraldehyde + NAD+ + H2O <=> 4-Aminobutanoate + NADH + H+ (R02549, EC 1.2.1.3). Catalysed by aldehyde dehydrogenase (NAD+): KGD84_07865, KGD84_08940, KGD84_13225, KGD84_14650.
- 1,3-Diaminopropane => 3-Aminopropanal. 1,3-Diaminopropane + Oxygen + H2O <=> 3-Aminopropanal + Ammonia + Hydrogen peroxide (R03139, EC 1.4.3.21). Catalysed by primary-amine oxidase: KGD84_13230.
